Organism: Kibdelosporangium aridum. Proteins placed by automatic annotation (unreviewed entries).

Sub-pathway: sirohydrochlorin from precorrin-2
Step 1 of 1: precorrin-2 dehydrogenase (EC 1.3.1.76). Genes: SAMN05661093_04804 (A0A1W2EPT7)
  precorrin-2 + NAD(+) = sirohydrochlorin + NADH + 2 H(+) [RHEA:15613]

Pathway: siroheme biosynthesis (porphyrin-containing compound metabolism) in Kibdelosporangium aridum.
